One subsystem of EMBL GEMs Thorsellia anophelis DSM 18579, a genome-scale metabolic model of Thorsellia anophelis DSM 18579: 6 reactions and 4 genes.
The model file names no subsystems; reactions are grouped by the subsystem or pathway that their identifiers have in BiGG, VMH, KEGG or MetaCyc, so a group may be only a fragment of its pathway.

reaction | equation | compartment | EC | gene rule | PMID
Nicotinate-mononucleotide adenylyltransferase | ATP + Deamino-NAD+ + L-Glutamine + H2O → AMP + L-Glutamate + H+ + Nicotinamide adenine dinucleotide + Diphosphate | cytosol | 6.3.5.1 | WP_093320826.1 | -
Nicotinate D-ribonucleotide synthase (ATP) | ATP + Nicotinate D-ribonucleoside → ADP + H+ + Nicotinate D-ribonucleotide | cytosol | 2.7.1.173 | WP_093321533.1 | -
Nicotinamide ribonucleotide phosphohydrolase | H2O + NMN → Phosphate + N Ribosylnicotinamide C11H15N2O5 | cytosol | 3.1.3.5 | WP_093321533.1 | -
Purine nucleoside phosphorylase | Phosphate + N Ribosylnicotinamide C11H15N2O5 ⇌ H+ + Nicotinamide + Alpha-D-Ribose 1-phosphate | cytosol | 2.4.2.1 | WP_093320912.1 | -
NMN synthetase | H+ + Nicotinamide + 5-Phospho-alpha-D-ribose 1-diphosphate → NMN + Diphosphate | cytosol | 2.4.2.12 | WP_093322161.1 | -
Nucleotide phosphatase | H+ + Nicotinate + Alpha-D-Ribose 1-phosphate → Phosphate + Nicotinate D-ribonucleoside | cytosol | 2.4.2.1 | - | -

Subsystem: NAD Metabolism